A KEGG organism pathway
Organism: Acutalibacter muris (Prokaryotes > Bacteria > Clostridia > Acutalibacter)
Genes are placed on KEGG's reference pathway by orthology. The organism may not use every step.

Genes:
ADH66_01445: transcription-repair coupling factor [K03723; EC 5.6.2.4]
ADH66_00305: excinuclease ABC subunit A [K03701]
ADH66_00325: excinuclease ABC subunit B [K03702]
ADH66_13835: excinuclease ABC subunit C [K03703]
ADH66_09275: ATP-dependent DNA helicase PcrA [K03657; EC 5.6.2.4]
ADH66_14935: DNA polymerase I [K02335; EC 2.7.7.7]
ADH66_06210: DNA ligase (NAD(+)) LigA [K01972; EC 6.5.1.2]
ADH66_11540: DNA ligase (NAD(+)) LigA [K01972; EC 6.5.1.2]

The pathway described above: Nucleotide excision repair - Acutalibacter muris
KEGG pathway amur03420
Class: Genetic Information Processing > Replication and repair

Nucleotide excision repair (NER) is a mechanism to recognize and repair bulky DNA damage caused by compounds, environmental carcinogens, and exposure to UV-light. In humans hereditary defects in the NER pathway are linked to at least three diseases: xeroderma pigmentosum (XP), Cockayne syndrome (CS), and trichothiodystrophy (TTD). The repair of damaged DNA involves at least 30 polypeptides within two different sub-pathways of NER known as transcription-coupled repair (TCR-NER) and global genome repair (GGR-NER). TCR refers to the expedited repair of lesions located in the actively transcribed strand of genes by RNA polymerase II (RNAP II). In GGR-NER the first step of damage recognition involves XPC-hHR23B complex together with XPE complex (in prokaryotes, uvrAB complex). The following steps of GGR-NER and TCR-NER are similar.
